S-adenosylmethioninamine biosynthesis in Chloroherpeton thalassium ATCC 35110

Class: Amine and polyamine biosynthesis. Proteins placed by automatic annotation (unreviewed entries).

Sub-pathway: S-adenosylmethioninamine from S-adenosyl-L-methionine
Step 1 of 1: adenosylmethionine decarboxylase (EC 4.1.1.50). Genes: speE (Ctha_1471, B3QRX7)
  S-adenosyl-L-methionine + H(+) = S-adenosyl 3-(methylsulfanyl)propylamine + CO2 [RHEA:15981]
